# Fatty acid biosynthesis - Plasmodium relictum
KEGG pathway prel00061
Organism: Plasmodium relictum (Eukaryotes > Protists > Alveolates > Apicomplexans)
Genes are placed on KEGG's reference pathway by orthology. The organism may not use every step.
Only part of this genome's gene assignments is listed here.
Class: Metabolism > Lipid metabolism

Fatty acid biosynthesis, elongation (module M00083, complete in this genome)
Step 1: Acetyl-[acyl-carrier protein] + Malonyl-[acyl-carrier protein] => Acetoacetyl-[acp]. Acetyl-[acyl-carrier protein] + Malonyl-[acyl-carrier protein] <=> Acetoacetyl-[acp] + CO2 + Acyl-carrier protein (R04355, EC 2.3.1.179). Catalysed by 3-oxoacyl-[acyl-carrier-protein] synthase II: FabB/FabF (PRELSG_1122000).
Step 2: Acetoacetyl-[acp] <=> (3R)-3-Hydroxybutanoyl-[acyl-carrier protein]. (3R)-3-Hydroxybutanoyl-[acyl-carrier protein] + NADP+ <=> Acetoacetyl-[acp] + NADPH + H+ (R04533, EC 1.1.1.100). Catalysed by 3-oxoacyl-[acyl-carrier protein] reductase: FabG (PRELSG_0720500).
Step 3: (3R)-3-Hydroxybutanoyl-[acyl-carrier protein] <=> But-2-enoyl-[acyl-carrier protein]. (3R)-3-Hydroxybutanoyl-[acyl-carrier protein] <=> But-2-enoyl-[acyl-carrier protein] + H2O (R04428, EC 4.2.1.59). Catalysed by 3-hydroxyacyl-[acyl-carrier-protein] dehydratase: FabZ (PRELSG_1205300).
Step 4: But-2-enoyl-[acyl-carrier protein] <=> Butyryl-[acp]. Butyryl-[acp] + NAD+ <=> But-2-enoyl-[acyl-carrier protein] + NADH + H+ (R04429, EC 1.3.1.9). Catalysed by enoyl-[acyl-carrier protein] reductase I: ENR (PRELSG_1133000). Alternatively: Butyryl-[acp] + NADP+ <=> But-2-enoyl-[acyl-carrier protein] + NADPH + H+ (R04430, EC 1.3.1.10). Catalysed by enoyl-[acyl-carrier protein] reductase I: ENR.
Step 5: Butyryl-[acp] + Malonyl-[acyl-carrier protein] => 3-Oxohexanoyl-[acp]. Butyryl-[acp] + Malonyl-[acyl-carrier protein] <=> 3-Oxohexanoyl-[acp] + CO2 + Acyl-carrier protein (R04952, EC 2.3.1.179). Catalysed by 3-oxoacyl-[acyl-carrier-protein] synthase II: FabB/FabF.
Step 6: 3-Oxohexanoyl-[acp] <=> (3R)-3-Hydroxyhexanoyl-[acyl-carrier protein]. (3R)-3-Hydroxyhexanoyl-[acyl-carrier protein] + NADP+ <=> 3-Oxohexanoyl-[acp] + NADPH + H+ (R04953, EC 1.1.1.100). Catalysed by 3-oxoacyl-[acyl-carrier protein] reductase: FabG.
Step 7: (3R)-3-Hydroxyhexanoyl-[acyl-carrier protein] <=> trans-Hex-2-enoyl-[acp]. (3R)-3-Hydroxyhexanoyl-[acyl-carrier protein] <=> trans-Hex-2-enoyl-[acp] + H2O (R04954, EC 4.2.1.59). Catalysed by 3-hydroxyacyl-[acyl-carrier-protein] dehydratase: FabZ.
Step 8: trans-Hex-2-enoyl-[acp] <=> Hexanoyl-[acp]. Hexanoyl-[acp] + NAD+ <=> trans-Hex-2-enoyl-[acp] + NADH + H+ (R04955, EC 1.3.1.9). Catalysed by enoyl-[acyl-carrier protein] reductase I: ENR. Alternatively: Hexanoyl-[acp] + NADP+ <=> trans-Hex-2-enoyl-[acp] + NADPH + H+ (R04956, EC 1.3.1.10). Catalysed by enoyl-[acyl-carrier protein] reductase I: ENR.
Step 9: Hexanoyl-[acp] + Malonyl-[acyl-carrier protein] => 3-Oxooctanoyl-[acp]. Hexanoyl-[acp] + Malonyl-[acyl-carrier protein] <=> 3-Oxooctanoyl-[acp] + CO2 + Acyl-carrier protein (R04957, EC 2.3.1.179). Catalysed by 3-oxoacyl-[acyl-carrier-protein] synthase II: FabB/FabF.
Step 10: 3-Oxooctanoyl-[acp] <=> (3R)-3-Hydroxyoctanoyl-[acyl-carrier protein]. (3R)-3-Hydroxyoctanoyl-[acyl-carrier protein] + NADP+ <=> 3-Oxooctanoyl-[acp] + NADPH + H+ (R04536, EC 1.1.1.100). Catalysed by 3-oxoacyl-[acyl-carrier protein] reductase: FabG.
Step 11: (3R)-3-Hydroxyoctanoyl-[acyl-carrier protein] <=> trans-Oct-2-enoyl-[acp]. (3R)-3-Hydroxyoctanoyl-[acyl-carrier protein] <=> trans-Oct-2-enoyl-[acp] + H2O (R04537, EC 4.2.1.59). Catalysed by 3-hydroxyacyl-[acyl-carrier-protein] dehydratase: FabZ.
Step 12: trans-Oct-2-enoyl-[acp] <=> Octanoyl-[acp]. Octanoyl-[acp] + NAD+ <=> trans-Oct-2-enoyl-[acp] + NADH + H+ (R04958, EC 1.3.1.9). Catalysed by enoyl-[acyl-carrier protein] reductase I: ENR. Alternatively: Octanoyl-[acp] + NADP+ <=> trans-Oct-2-enoyl-[acp] + NADPH + H+ (R04959, EC 1.3.1.10). Catalysed by enoyl-[acyl-carrier protein] reductase I: ENR.
Step 13: Octanoyl-[acp] + Malonyl-[acyl-carrier protein] => 3-Oxodecanoyl-[acp]. Octanoyl-[acp] + Malonyl-[acyl-carrier protein] <=> 3-Oxodecanoyl-[acp] + CO2 + Acyl-carrier protein (R04960, EC 2.3.1.179). Catalysed by 3-oxoacyl-[acyl-carrier-protein] synthase II: FabB/FabF.
Step 14: 3-Oxodecanoyl-[acp] <=> (3R)-3-Hydroxydecanoyl-[acyl-carrier protein]. (3R)-3-Hydroxydecanoyl-[acyl-carrier protein] + NADP+ <=> 3-Oxodecanoyl-[acp] + NADPH (R04534, EC 1.1.1.100). Catalysed by 3-oxoacyl-[acyl-carrier protein] reductase: FabG.
Step 15: (3R)-3-Hydroxydecanoyl-[acyl-carrier protein] <=> trans-Dec-2-enoyl-[acp]. (3R)-3-Hydroxydecanoyl-[acyl-carrier protein] <=> trans-Dec-2-enoyl-[acp] + H2O (R04535, EC 4.2.1.59). Catalysed by 3-hydroxyacyl-[acyl-carrier-protein] dehydratase: FabZ.
Step 16: trans-Dec-2-enoyl-[acp] <=> Decanoyl-[acp]. Decanoyl-[acp] + NAD+ <=> trans-Dec-2-enoyl-[acp] + NADH + H+ (R04961, EC 1.3.1.9). Catalysed by enoyl-[acyl-carrier protein] reductase I: ENR. Alternatively: Decanoyl-[acp] + NADP+ <=> trans-Dec-2-enoyl-[acp] + NADPH + H+ (R04962, EC 1.3.1.10). Catalysed by enoyl-[acyl-carrier protein] reductase I: ENR.
Step 17: Decanoyl-[acp] + Malonyl-[acyl-carrier protein] => 3-Oxododecanoyl-[acp]. Decanoyl-[acp] + Malonyl-[acyl-carrier protein] <=> 3-Oxododecanoyl-[acp] + CO2 + Acyl-carrier protein (R04963, EC 2.3.1.179). Catalysed by 3-oxoacyl-[acyl-carrier-protein] synthase II: FabB/FabF.
Step 18: 3-Oxododecanoyl-[acp] <=> (3R)-3-Hydroxydodecanoyl-[acyl-carrier protein]. (3R)-3-Hydroxydodecanoyl-[acyl-carrier protein] + NADP+ <=> 3-Oxododecanoyl-[acp] + NADPH + H+ (R04964, EC 1.1.1.100). Catalysed by 3-oxoacyl-[acyl-carrier protein] reductase: FabG.
Step 19: (3R)-3-Hydroxydodecanoyl-[acyl-carrier protein] <=> trans-Dodec-2-enoyl-[acp]. (3R)-3-Hydroxydodecanoyl-[acyl-carrier protein] <=> trans-Dodec-2-enoyl-[acp] + H2O (R04965, EC 4.2.1.59). Catalysed by 3-hydroxyacyl-[acyl-carrier-protein] dehydratase: FabZ.
Step 20: trans-Dodec-2-enoyl-[acp] <=> Dodecanoyl-[acyl-carrier protein]. Dodecanoyl-[acyl-carrier protein] + NAD+ <=> trans-Dodec-2-enoyl-[acp] + NADH + H+ (R04724, EC 1.3.1.9). Catalysed by enoyl-[acyl-carrier protein] reductase I: ENR. Alternatively: Dodecanoyl-[acyl-carrier protein] + NADP+ <=> trans-Dodec-2-enoyl-[acp] + NADPH + H+ (R04725, EC 1.3.1.10). Catalysed by enoyl-[acyl-carrier protein] reductase I: ENR.
Step 21: Dodecanoyl-[acyl-carrier protein] + Malonyl-[acyl-carrier protein] => 3-Oxotetradecanoyl-[acp]. Dodecanoyl-[acyl-carrier protein] + Malonyl-[acyl-carrier protein] <=> 3-Oxotetradecanoyl-[acp] + CO2 + Acyl-carrier protein (R04726, EC 2.3.1.179). Catalysed by 3-oxoacyl-[acyl-carrier-protein] synthase II: FabB/FabF.
Step 22: 3-Oxotetradecanoyl-[acp] <=> (3R)-3-Hydroxytetradecanoyl-[acyl-carrier protein]. (3R)-3-Hydroxytetradecanoyl-[acyl-carrier protein] + NADP+ <=> 3-Oxotetradecanoyl-[acp] + NADPH + H+ (R04566, EC 1.1.1.100). Catalysed by 3-oxoacyl-[acyl-carrier protein] reductase: FabG.
Step 23: (3R)-3-Hydroxytetradecanoyl-[acyl-carrier protein] <=> trans-Tetradec-2-enoyl-[acp]. (3R)-3-Hydroxytetradecanoyl-[acyl-carrier protein] <=> trans-Tetradec-2-enoyl-[acp] + H2O (R04568, EC 4.2.1.59). Catalysed by 3-hydroxyacyl-[acyl-carrier-protein] dehydratase: FabZ.
Step 24: trans-Tetradec-2-enoyl-[acp] <=> Tetradecanoyl-[acp]. Tetradecanoyl-[acp] + NAD+ <=> trans-Tetradec-2-enoyl-[acp] + NADH + H+ (R04966, EC 1.3.1.9). Catalysed by enoyl-[acyl-carrier protein] reductase I: ENR. Alternatively: Tetradecanoyl-[acp] + NADP+ <=> trans-Tetradec-2-enoyl-[acp] + NADPH + H+ (R04967, EC 1.3.1.10). Catalysed by enoyl-[acyl-carrier protein] reductase I: ENR.
Step 25: Tetradecanoyl-[acp] + Malonyl-[acyl-carrier protein] => 3-Oxohexadecanoyl-[acp]. Tetradecanoyl-[acp] + Malonyl-[acyl-carrier protein] <=> 3-Oxohexadecanoyl-[acp] + CO2 + Acyl-carrier protein (R04968, EC 2.3.1.179). Catalysed by 3-oxoacyl-[acyl-carrier-protein] synthase II: FabB/FabF.
Step 26: 3-Oxohexadecanoyl-[acp] <=> (3R)-3-Hydroxypalmitoyl-[acyl-carrier protein]. (3R)-3-Hydroxypalmitoyl-[acyl-carrier protein] + NADP+ <=> 3-Oxohexadecanoyl-[acp] + NADPH + H+ (R04543, EC 1.1.1.100). Catalysed by 3-oxoacyl-[acyl-carrier protein] reductase: FabG.
Step 27: (3R)-3-Hydroxypalmitoyl-[acyl-carrier protein] <=> trans-Hexadec-2-enoyl-[acp]. (3R)-3-Hydroxypalmitoyl-[acyl-carrier protein] <=> trans-Hexadec-2-enoyl-[acp] + H2O (R04544, EC 4.2.1.59). Catalysed by 3-hydroxyacyl-[acyl-carrier-protein] dehydratase: FabZ.
Step 28: trans-Hexadec-2-enoyl-[acp] <=> Hexadecanoyl-[acp]. Hexadecanoyl-[acp] + NAD+ <=> trans-Hexadec-2-enoyl-[acp] + NADH + H+ (R04969, EC 1.3.1.9). Catalysed by enoyl-[acyl-carrier protein] reductase I: ENR. Alternatively: Hexadecanoyl-[acp] + NADP+ <=> trans-Hexadec-2-enoyl-[acp] + NADPH + H+ (R04970, EC 1.3.1.10). Catalysed by enoyl-[acyl-carrier protein] reductase I: ENR.

Fatty acid biosynthesis, initiation (module M00082, partly present)
Step 1: Acetyl-CoA <=> Malonyl-CoA. Reaction R00742.
Step 2: Malonyl-CoA => Malonyl-[acyl-carrier protein]. Malonyl-CoA + Acyl-carrier protein <=> CoA + Malonyl-[acyl-carrier protein] (R01626, EC 2.3.1.39). Catalysed by [acyl-carrier-protein] S-malonyltransferase: MCAT (PRELSG_1409900).
Step 3: From the substrate of step 1: Acetyl-CoA => Acetyl-[acyl-carrier protein]. Reaction R01624.
Step 4: Acetyl-[acyl-carrier protein] + Malonyl-[acyl-carrier protein] => Acetoacetyl-[acp]. Reaction R04355 (FabB/FabF), as in step 1 of module M00083.
Alternative to steps 3-4: Acetyl-CoA + Malonyl-[acyl-carrier protein] => Acetoacetyl-[acp]. Acetyl-CoA + Malonyl-[acyl-carrier protein] <=> Acetoacetyl-[acp] + CoA + CO2 (R10707, EC 2.3.1.180). Catalysed by 3-oxoacyl-[acyl-carrier-protein] synthase III: KASIII (PRELSG_0408700).

Further reactions
Hexadecanoic acid => Palmitoyl-CoA. ATP + Hexadecanoic acid + CoA <=> AMP + Palmitoyl-CoA + Diphosphate (R01280, EC 6.2.1.3). Catalysed by long-chain-fatty-acid---CoA ligase: PRELSG_0405000, ACS10 (PRELSG_1006600), PRELSG_1454900.
Acyl-[acyl-carrier protein] + Malonyl-[acyl-carrier protein] => 3-Oxoacyl-[acyl-carrier protein]. Acyl-[acyl-carrier protein] + Malonyl-[acyl-carrier protein] <=> 3-Oxoacyl-[acyl-carrier protein] + CO2 + Acyl-carrier protein (R02768, EC 2.3.1.179). Catalysed by 3-oxoacyl-[acyl-carrier-protein] synthase II: FabB/FabF.
3-Oxoacyl-[acyl-carrier protein] <=> (3R)-3-Hydroxyacyl-[acyl-carrier protein]. (3R)-3-Hydroxyacyl-[acyl-carrier protein] + NADP+ <=> 3-Oxoacyl-[acyl-carrier protein] + NADPH + H+ (R02767, EC 1.1.1.100). Catalysed by 3-oxoacyl-[acyl-carrier protein] reductase: FabG.
(3R)-3-Hydroxyacyl-[acyl-carrier protein] <=> trans-2,3-Dehydroacyl-[acyl-carrier protein]. (3R)-3-Hydroxyacyl-[acyl-carrier protein] <=> trans-2,3-Dehydroacyl-[acyl-carrier protein] + H2O (R10208, EC 4.2.1.59). Catalysed by 3-hydroxyacyl-[acyl-carrier-protein] dehydratase: FabZ.
trans-2,3-Dehydroacyl-[acyl-carrier protein] <=> Acyl-[acyl-carrier protein]. Acyl-[acyl-carrier protein] + NAD+ <=> trans-2,3-Dehydroacyl-[acyl-carrier protein] + NADH + H+ (R01403, EC 1.3.1.9). Catalysed by enoyl-[acyl-carrier protein] reductase I: ENR.
trans-2,3-Dehydroacyl-[acyl-carrier protein] <=> Acyl-[acyl-carrier protein]. Acyl-[acyl-carrier protein] + NADP+ <=> trans-2,3-Dehydroacyl-[acyl-carrier protein] + NADPH + H+ (R01404, EC 1.3.1.10). Catalysed by enoyl-[acyl-carrier protein] reductase I: ENR.
Hexadecanoyl-[acp] + Malonyl-[acyl-carrier protein] => 3-Oxostearoyl-[acp]. Hexadecanoyl-[acp] + Malonyl-[acyl-carrier protein] <=> 3-Oxostearoyl-[acp] + Acyl-carrier protein + CO2 (R07762, EC 2.3.1.179). Catalysed by 3-oxoacyl-[acyl-carrier-protein] synthase II: FabB/FabF.
3-Oxostearoyl-[acp] <=> (3R)-3-Hydroxyoctadecanoyl-[acyl-carrier protein]. 3-Oxostearoyl-[acp] + NADPH + H+ <=> (3R)-3-Hydroxyoctadecanoyl-[acyl-carrier protein] + NADP+ (R07763, EC 1.1.1.100). Catalysed by 3-oxoacyl-[acyl-carrier protein] reductase: FabG.
(3R)-3-Hydroxyoctadecanoyl-[acyl-carrier protein] <=> (2E)-Octadecenoyl-[acp]. (3R)-3-Hydroxyoctadecanoyl-[acyl-carrier protein] <=> (2E)-Octadecenoyl-[acp] + H2O (R07764, EC 2.3.1.-, 4.2.1.-). Catalysed by 3-hydroxyacyl-[acyl-carrier-protein] dehydratase: FabZ.
(2E)-Octadecenoyl-[acp] <=> Octadecanoyl-[acyl-carrier protein]. (2E)-Octadecenoyl-[acp] + NADH + H+ <=> Octadecanoyl-[acyl-carrier protein] + NAD+ (R07765, EC 1.3.1.9). Catalysed by enoyl-[acyl-carrier protein] reductase I: ENR.
Long-chain fatty acid => Long-chain acyl-CoA. ATP + Long-chain fatty acid + CoA <=> AMP + Diphosphate + Long-chain acyl-CoA (R00390, EC 6.2.1.3). Catalysed by long-chain-fatty-acid---CoA ligase: PRELSG_0405000, ACS10, PRELSG_1454900.

Modules complete in this genome
beta-Oxidation, acyl-CoA synthesis (M00086)
Fatty acid biosynthesis, elongation (M00083)
